MapMan bin: RNA biosynthesis > RNA polymerase II-dependent transcription > transcription co-activation > TAF module shared with SAGA/TFIId complexes > component TAF10
Species: Zoysia japonica ssp. nagirizaki
Database: MapMan bin assignment (PLAZA 5.0)
Identifier: 15.3.4.1.4
Parent bin: RNA biosynthesis > RNA polymerase II-dependent transcription > transcription co-activation > TAF module shared with SAGA/TFIId complexes

Genes assigned to this bin (1):
- Zjn_sc00018.1.g04980.1.sm.mkhc
